Organism: Natronococcus jeotgali DSM 18795. Proteins placed by automatic annotation (unreviewed entries).

Member: thymidylate synthase (EC 2.1.1.45). Genes: thyA (C492_17625, L9WVC1)
  dUMP + (6R)-5,10-methylene-5,6,7,8-tetrahydrofolate = 7,8-dihydrofolate + dTMP [RHEA:12104]

Pathway: dTTP biosynthesis (pyrimidine metabolism) in Natronococcus jeotgali DSM 18795.
